# Peroxisome - Mesoflavibacter sp. HG96
KEGG pathway mesq04146
Organism: Mesoflavibacter sp. HG96 (Prokaryotes > Bacteria > Bacteroidota > Mesoflavibacter)
Genes are placed on KEGG's reference pathway by orthology. The organism may not use every step.
Only part of this genome's gene assignments is listed here.
Class: Cellular Processes > Transport and catabolism

Peroxisomes are essential organelles that play a key role in redox signalling and lipid homeostasis. They contribute to many crucial metabolic processes such as fatty acid oxidation, biosynthesis of ether lipids and free radical detoxification. The biogenesis of peroxisomes starts with the early peroxins PEX3, PEX16 and PEX19 and proceeds via several steps. The import of membrane proteins into peroxisomes needs PEX19 for recognition, targeting and insertion via docking at PEX3. Matrix proteins in the cytosol are recognized by peroxisomal targeting signals (PTS) and transported to the docking complex at the peroxisomal membrane. Peroxisomes' deficiencies lead to severe and often fatal inherited peroxisomal disorders (PD). PDs are usually classified in two groups. The first group is disorders of peroxisome biogenesis which include Zellweger syndrome, and the second group is single peroxisomal enzyme deficiencies.

Genes
  C7H62_2037: Isocitrate dehydrogenase [NADP] [K00031; EC 1.1.1.42]
  C7H62_0683: Phosphomevalonate kinase [K00869; EC 2.7.1.36]
  C7H62_1987: Hydroxymethylglutaryl-CoA lyase [K01640; EC 4.1.3.4]
  C7H62_0123: Long-chain-fatty-acid--CoA ligase [K01897; EC 6.2.1.3]
  C7H62_1177: Superoxide dismutase [Mn] [K04564; EC 1.15.1.1]
  C7H62_0136: Superoxide dismutase [Cu-Zn] precursor [K04565; EC 1.15.1.1]
